Organism: Paenisporosarcina cavernae. Proteins placed by automatic annotation (unreviewed entries).

Sub-pathway: menaquinol from 1,4-dihydroxy-2-naphthoate
Step 1 of 2: 1,4-dihydroxy-2-naphthoate polyprenyltransferase (EC 2.5.1.74). Genes: menA (D3873_08465, A0A385YTC3)
  an all-trans-polyprenyl diphosphate + 1,4-dihydroxy-2-naphthoate + H(+) = a 2-demethylmenaquinol + CO2 + diphosphate [RHEA:26478]
Step 2 of 2: demethylmenaquinone methyltransferase (EC 2.1.1.163). Genes: menG (D3873_05620, A0A385YS07)
  a 2-demethylmenaquinol + S-adenosyl-L-methionine = a menaquinol + S-adenosyl-L-homocysteine + H(+) [RHEA:42640]

Not placed at a step:
Member: o-succinylbenzoate--CoA ligase (EC 6.2.1.26). Genes: menE (D3873_08440, A0A385YTU2)
  2-succinylbenzoate + ATP + CoA = 2-succinylbenzoyl-CoA + AMP + diphosphate [RHEA:17009]
Member: 2-succinyl-5-enolpyruvyl-6-hydroxy-3-cyclohexene-1-carboxylic-acid synthase (EC 2.2.1.9). Genes: menD (D3873_08455, A0A385YTQ4)
  isochorismate + 2-oxoglutarate + H(+) = 5-enolpyruvoyl-6-hydroxy-2-succinyl-cyclohex-3-ene-1-carboxylate + CO2 [RHEA:25593]
Member: 2-succinyl-6-hydroxy-2,4-cyclohexadiene-1-carboxylate synthase (EC 4.2.99.20). Genes: menH (D3873_08450, A0A385YWK9)
  5-enolpyruvoyl-6-hydroxy-2-succinyl-cyclohex-3-ene-1-carboxylate = (1R,6R)-6-hydroxy-2-succinyl-cyclohexa-2,4-diene-1-carboxylate + pyruvate [RHEA:25597]
Member: 1,4-dihydroxy-2-naphthoyl-CoA synthase (EC 4.1.3.36). Genes: menB (D3873_08445, A0A385YWN3)
  2-succinylbenzoyl-CoA + H(+) = 1,4-dihydroxy-2-naphthoyl-CoA + H2O [RHEA:26562]
Other members. Genes: menC (D3873_08435, A0A385YUE2)

Pathway: menaquinone biosynthesis (quinol/quinone metabolism) in Paenisporosarcina cavernae.
